Heme biosynthesis in Candidatus Methanomassiliicoccus intestinalis Issoire-Mx1

Genome GCF_000404225.1 (Thermoplasmatota); 9 of 14 orthologous groups present.

- GlnS, Glutamyl-tRNA synthetase (COG0008; EC 6.1.1.17): H729_RS05910 (WP_020449096.1, 559 aa)
  tRNA(Glu) + L-glutamate + ATP = L-glutamyl-tRNA(Glu) + AMP + diphosphate
- HemA, Glutamyl-tRNA reductase (COG0373; EC 1.2.1.70): H729_RS08230 (WP_020449548.1, 619 aa)
  (S)-4-amino-5-oxopentanoate + tRNA(Glu) + NADP(+) = L-glutamyl-tRNA(Glu) + NADPH + H(+)
- HemL, Glutamate-1-semialdehyde aminotransferase (COG0001; EC 5.4.3.8): H729_RS08220 (WP_020449546.1, 425 aa)
  (S)-4-amino-5-oxopentanoate = 5-aminolevulinate
- HemB, Delta-aminolevulinic acid dehydratase (porphobilinogen synthase) (COG0113; EC 4.2.1.24): H729_RS08225 (WP_020449547.1, 325 aa)
  2 5-aminolevulinate = porphobilinogen + 2 H2O + H(+)
- HemC, Porphobilinogen deaminase (COG0181; EC 2.5.1.61): H729_RS08215 (WP_020449545.1, 280 aa)
  4 porphobilinogen + H2O = hydroxymethylbilane + 4 NH4(+)
- HemD, Uroporphyrinogen-III synthase (COG1587; EC 4.2.1.75): H729_RS08205 (WP_020449543.1, 260 aa)
  hydroxymethylbilane = uroporphyrinogen III + H2O
- HemE, Uroporphyrinogen-III decarboxylase (COG0407; EC 4.1.1.37): H729_RS02190 (WP_020448367.1, 361 aa), H729_RS02410 (WP_020448411.1, 378 aa), H729_RS02415 (WP_020448412.1, 371 aa), H729_RS03450 (WP_020448612.1, 342 aa), H729_RS04520 (WP_020448818.1, 338 aa), H729_RS05060 (WP_020448927.1, 342 aa), H729_RS06455 (WP_020449204.1, 344 aa), H729_RS07515 (WP_020449408.1, 332 aa)
  uroporphyrinogen III + 4 H(+) = coproporphyrinogen III + 4 CO2
- FldA, Protoporphyrinogen IX dehydrogenase (menaquionone) (COG0716; EC 1.3.5.3): H729_RS01805 (WP_020448291.1, 175 aa), H729_RS06080 (WP_020449130.1, 260 aa), H729_RS06200 (WP_020449154.1, 157 aa), H729_RS07375 (WP_020449381.1, 259 aa)
  protoporphyrinogen IX + 3 a quinone = protoporphyrin IX + 3 a quinol
- CysG2, Siroheme synthase (precorrin-2 oxidase/ferrochelatase domain) (COG1648; EC 1.3.1.76): H729_RS08230 (WP_020449548.1, 619 aa)
  precorrin-2 + NAD(+) = sirohydrochlorin + NADH + 2 H(+)
Not found in this genome: HemF (COG0408), HemN (COG0635), HemY (COG1232), HemJ (COG1981), HemH (COG0276)
